Organism: Allolucifera butyrica. Proteins placed by automatic annotation (unreviewed entries).

Sub-pathway: malonyl-CoA from acetyl-CoA
Step 1 of 1: biotin carboxylase (EC 6.3.4.14). Genes: LUCI_0693 (A0A498R5L2), LUCI_5107 (A0A498RER4)
  N(6)-biotinyl-L-lysyl-[protein] + hydrogencarbonate + ATP = N(6)-carboxybiotinyl-L-lysyl-[protein] + ADP + phosphate + H(+) [RHEA:13501]

Pathway: malonyl-CoA biosynthesis (lipid metabolism) in Allolucifera butyrica.
